Organism: Selaginella moellendorffii

Inferred computationally, by protein orthology, from the curated rice pathway; names of forms and residue numbers follow that pathway's proteins.

Steps:

Reaction 1: 2-hydroxyformononetin+NADPH->(-)-vestitone+NADP+
Reaction: 2-hydroxyformononetin + NADPH + H+ -> (-)-vestitone + NADP+
Compartment: cytosol
Enzyme or catalyst: Homologues of isoflavone reductase homolog IRL (LOC_OS01G01650.1), 2'-hydroxyisoflavone reductase activity (EC 1.3.1.45)
Where:
  Homologues of isoflavone reductase homolog IRL (LOC_OS01G01650.1) = any of LOC9638907, LOC9648887

Members (2): LOC9638907, LOC9648887

Pathway: Medicarpin biosynthesis
Plant Reactome R-SMO-1119453; GO: flavonoid phytoalexin biosynthetic process (GO:0009716)

Part of: Secondary metabolism